IMP biosynthesis via salvage pathway in Psittacicella gerlachiana

Class: Purine metabolism. Proteins placed by automatic annotation (unreviewed entries).

Sub-pathway: IMP from hypoxanthine
Step 1 of 1: hypoxanthine phosphoribosyltransferase (EC 2.4.2.8). Genes: hpt (CKF59_03920, A0A3A1YDJ1)
  IMP + diphosphate = hypoxanthine + 5-phospho-alpha-D-ribose 1-diphosphate [RHEA:17973]
  GMP + diphosphate = guanine + 5-phospho-alpha-D-ribose 1-diphosphate [RHEA:25424]
